MapMan bin: RNA processing > RNA surveillance > mRNA deadenylation-dependent decay > mRNA deadenylation > CCR4-NOT complex > component NOT3/5
Species: Selaginella moellendorffii
Database: MapMan bin assignment (PLAZA 5.0)
Identifier: 16.4.2.1.2.5
Parent bin: RNA processing > RNA surveillance > mRNA deadenylation-dependent decay > mRNA deadenylation > CCR4-NOT complex

Genes assigned to this bin (1):
- SMO115G0330
